Clusters of the STRING functional association network
Organism: Oryza punctata

Mixed, incl. DNA-binding domain, and Remorin, C-terminal: A0A0E0JQG4, A0A0E0JT94, A0A0E0JTE6, A0A0E0JWZ7, A0A0E0K009, A0A0E0KC15, A0A0E0KDG2, A0A0E0KES5, A0A0E0KNZ8, A0A0E0KXR1, A0A0E0L131, A0A0E0L3T3, A0A0E0L4S0, A0A0E0L5E7, A0A0E0M6I4, A0A0E0MCM7, A0A0E0MF78, A0A0E0MML4, A0A0E0MPJ9
Mixed, incl. DNA-binding domain, and Protein of unknown function DUF1635: A0A0E0JQG4, A0A0E0JT94, A0A0E0JWZ7, A0A0E0K009, A0A0E0KDG2, A0A0E0KES5, A0A0E0KXR1, A0A0E0L131, A0A0E0L3T3, A0A0E0L5E7, A0A0E0M6I4, A0A0E0MCM7
Mixed, incl. Protein of unknown function DUF1635, and DNA-binding domain: A0A0E0JT94, A0A0E0JWZ7, A0A0E0KDG2, A0A0E0KXR1, A0A0E0L131, A0A0E0L5E7, A0A0E0MCM7
Mixed, incl. Dehydrin, and Terpene cyclase-like 1, C-terminal domain: A0A0E0KNZ8, A0A0E0L4S0, A0A0E0MF78, A0A0E0MML4, A0A0E0MPJ9
Mostly uncharacterized, incl. Transcription repressor OFP17, and Protein WVD2-like 5/6: A0A0E0JQF2, A0A0E0JTE5, A0A0E0JZJ9, A0A0E0KPQ3, A0A0E0KR67, A0A0E0L151, A0A0E0L5P0, A0A0E0L778, A0A0E0LDC2, A0A0E0LUE2, A0A0E0MD45
Mixed, incl. Molecular chaperone regulator BAG, and Domain of unknown function DUF641, plant: A0A0E0JQF2, A0A0E0JTE5, A0A0E0JZJ9, A0A0E0L778, A0A0E0LUE2, A0A0E0MD45
Mixed, incl. Transcription repressor OFP17, and Protein WVD2-like 5/6: A0A0E0KPQ3, A0A0E0KR67, A0A0E0L151, A0A0E0L5P0, A0A0E0LDC2
Mixed, incl. deNEDDylase activity, and 3-isopropylmalate dehydratase activity: A0A0E0JZK0, A0A0E0KA37, A0A0E0KLJ8, A0A0E0KSI1, A0A0E0KSI7, A0A0E0KUV4, A0A0E0KW00, A0A0E0L237, A0A0E0L9L1, A0A0E0LKF5, A0A0E0LWG6, A0A0E0LY59, A0A0E0LZP5, A0A0E0M580, A0A0E0MC10, A0A0E0MC13, A0A0E0MIL3, A0A0E0MJ71
Mixed, incl. deNEDDylase activity, and 3-isopropylmalate dehydratase activity: A0A0E0KA37, A0A0E0KSI1, A0A0E0KSI7, A0A0E0KW00, A0A0E0L237, A0A0E0LKF5, A0A0E0LWG6, A0A0E0MC10, A0A0E0MC13, A0A0E0MIL3
3-isopropylmalate dehydratase activity, and Phosphoenolpyruvate phosphomutase: A0A0E0KSI1, A0A0E0KSI7, A0A0E0KW00, A0A0E0LKF5, A0A0E0MC13
Mixed, incl. Development/cell death domain, and UCH proteinases: A0A0E0JZK0, A0A0E0L9L1, A0A0E0LY59, A0A0E0M580, A0A0E0MJ71
Mostly uncharacterized, incl. QWRF family, and KIP1-like protein: A0A0E0JGQ8, A0A0E0JN73, A0A0E0JP55, A0A0E0JP65, A0A0E0JP66, A0A0E0JT01, A0A0E0JUJ3, A0A0E0JW78, A0A0E0K1Z5, A0A0E0K3F1, A0A0E0K496, A0A0E0K685, A0A0E0KA98, A0A0E0KAK4, A0A0E0KFU0, A0A0E0KGM1, A0A0E0KI23, A0A0E0KIX7, A0A0E0KIZ5, A0A0E0KKJ7, A0A0E0KNZ1, A0A0E0KX84, A0A0E0KXV2, A0A0E0L1R8, A0A0E0L4F2, A0A0E0L8L1, A0A0E0LL42, A0A0E0LL71, A0A0E0LLI7, A0A0E0LPK8, A0A0E0LXW9, A0A0E0M1X0, A0A0E0M7T0, A0A0E0M9G2, A0A0E0MB23, A0A0E0MEH6, A0A0E0MGJ3, A0A0E0MJT3, A0A0E0MNB6, A0A0E0MNP2, A0A0E0MNP3, A0A0E0MPE3
Mostly uncharacterized, incl. QWRF family, and KIP1-like protein: A0A0E0JP55, A0A0E0JP65, A0A0E0JT01, A0A0E0JW78, A0A0E0K3F1, A0A0E0K496, A0A0E0K685, A0A0E0KA98, A0A0E0KAK4, A0A0E0KFU0, A0A0E0KGM1, A0A0E0KKJ7, A0A0E0KNZ1, A0A0E0KX84, A0A0E0KXV2, A0A0E0L1R8, A0A0E0L4F2, A0A0E0L8L1, A0A0E0LL42, A0A0E0LL71, A0A0E0LLI7, A0A0E0LXW9, A0A0E0M1X0, A0A0E0M7T0, A0A0E0M9G2, A0A0E0MB23, A0A0E0MEH6, A0A0E0MGJ3, A0A0E0MNB6, A0A0E0MNP2, A0A0E0MNP3, A0A0E0MPE3
Mixed, incl. KIP1-like protein, and Nuclear lamina: A0A0E0JP55, A0A0E0JP65, A0A0E0JW78, A0A0E0K3F1, A0A0E0K496, A0A0E0K685, A0A0E0KA98, A0A0E0KAK4, A0A0E0KGM1, A0A0E0KKJ7, A0A0E0KNZ1, A0A0E0KXV2, A0A0E0L1R8, A0A0E0L4F2, A0A0E0LL42, A0A0E0LL71, A0A0E0LLI7, A0A0E0LXW9, A0A0E0M1X0, A0A0E0M7T0, A0A0E0M9G2, A0A0E0MGJ3, A0A0E0MNP2, A0A0E0MNP3, A0A0E0MPE3
Mixed, incl. QWRF family, and KIP1-like protein: A0A0E0JW78, A0A0E0K3F1, A0A0E0K496, A0A0E0K685, A0A0E0KA98, A0A0E0KAK4, A0A0E0KGM1, A0A0E0KNZ1, A0A0E0KXV2, A0A0E0L1R8, A0A0E0L4F2, A0A0E0LL42, A0A0E0LL71, A0A0E0LXW9, A0A0E0M1X0, A0A0E0M9G2, A0A0E0MGJ3, A0A0E0MNP3, A0A0E0MPE3
Mostly uncharacterized, incl. Protein modifier of SNC1 1-like, and Bromodomain, conserved site: A0A0E0JW78, A0A0E0K685, A0A0E0KGM1, A0A0E0KNZ1, A0A0E0L1R8, A0A0E0L4F2, A0A0E0LL42, A0A0E0LL71, A0A0E0LXW9, A0A0E0M1X0, A0A0E0MNP3
Mixed, incl. Protein modifier of SNC1 1-like, and Bromodomain, conserved site: A0A0E0K685, A0A0E0L1R8, A0A0E0LL71, A0A0E0M1X0, A0A0E0MNP3
Mixed, incl. Nuclear lamina, and N-terminal C2 in EEIG1 and EHBP1 proteins: A0A0E0K496, A0A0E0KA98, A0A0E0KXV2, A0A0E0M9G2, A0A0E0MPE3
Mixed, incl. Nuclear lamina, and Protein modifier of SNC1 1-like: A0A0E0JP55, A0A0E0JP65, A0A0E0KKJ7, A0A0E0M7T0, A0A0E0MNP2
Mixed, incl. Negative regulation of DNA endoreduplication, and Myosin-binding protein: A0A0E0JP66, A0A0E0K1Z5, A0A0E0KI23, A0A0E0KIX7, A0A0E0LPK8
Mostly uncharacterized, incl. Protein of unknown function DUF789, and Domain of unknown function DUF3475: A0A0E0JDN8, A0A0E0JEW7, A0A0E0JN75, A0A0E0JQY4, A0A0E0JSF2, A0A0E0JSZ3, A0A0E0JTX0, A0A0E0JUF0, A0A0E0JY74, A0A0E0JY81, A0A0E0K258, A0A0E0K2E4, A0A0E0K6N8, A0A0E0KBV2, A0A0E0KN14, A0A0E0KQ00, A0A0E0KQD8, A0A0E0L8H5, A0A0E0LC19, A0A0E0LFY2, A0A0E0LQ90, A0A0E0M196, A0A0E0M2C1, A0A0E0M2T9, A0A0E0MAZ4, A0A0E0MGL0, A0A0E0MKK7
Mostly uncharacterized, incl. Domain of unknown function DUF3475, and Methyl-CpG-binding domain-containing protein 8: A0A0E0JEW7, A0A0E0JN75, A0A0E0JQY4, A0A0E0JSZ3, A0A0E0JUF0, A0A0E0JY74, A0A0E0JY81, A0A0E0K2E4, A0A0E0KBV2, A0A0E0KN14, A0A0E0KQ00, A0A0E0LC19, A0A0E0LFY2, A0A0E0M196, A0A0E0M2C1, A0A0E0MAZ4, A0A0E0MGL0
Mostly uncharacterized, incl. Methyl-CpG-binding domain-containing protein 8, and Ran-binding protein Vid30/RanBPM/SPLA, SPRY domain: A0A0E0JEW7, A0A0E0JQY4, A0A0E0JSZ3, A0A0E0JY74, A0A0E0JY81, A0A0E0K2E4, A0A0E0KN14, A0A0E0KQ00, A0A0E0LC19, A0A0E0M2C1, A0A0E0MAZ4
Mixed, incl. Methyl-CpG-binding domain-containing protein 8, and Plant pleckstrin homology-like region: A0A0E0JQY4, A0A0E0JSZ3, A0A0E0JY74, A0A0E0KQ00, A0A0E0M2C1, A0A0E0MAZ4
Mixed, incl. Ran-binding protein Vid30/RanBPM/SPLA, SPRY domain, and FCS-Like Zinc finger 10/11: A0A0E0JEW7, A0A0E0JY81, A0A0E0K2E4, A0A0E0KN14, A0A0E0LC19
Mixed, incl. BSD domain, and Protein of unknown function DUF789: A0A0E0JDN8, A0A0E0JSF2, A0A0E0K6N8, A0A0E0L8H5, A0A0E0LQ90, A0A0E0MKK7
Mostly uncharacterized, incl. CRIB domain-containing protein RIC2/4, and Transcription factor LHW-like: A0A0E0JNW3, A0A0E0JPE0, A0A0E0JPM5, A0A0E0JST7, A0A0E0KTE6, A0A0E0KYM5, A0A0E0LGP7, A0A0E0LQU9, A0A0E0LWV7, A0A0E0MAG6, A0A0E0MCQ2, A0A0E0MGK4, A0A0E0MP94, A0A0E0MPG4
Mixed, incl. Transcription factor LHW-like, and E3 ubiquitin-protein ligase RFI2: A0A0E0JPE0, A0A0E0JPM5, A0A0E0KYM5, A0A0E0LGP7, A0A0E0LWV7, A0A0E0MCQ2
Mixed, incl. CRIB domain-containing protein RIC2/4, and Interactor of constitutive active ROPs: A0A0E0JNW3, A0A0E0JST7, A0A0E0KTE6, A0A0E0MAG6, A0A0E0MPG4
Mixed, incl. Protein BPS1, chloroplastic, and Domain of unknown function DUF3741: A0A0E0JLC8, A0A0E0K2G0, A0A0E0K3E8, A0A0E0K4A4, A0A0E0K6P5, A0A0E0K7F6, A0A0E0L2J2, A0A0E0LMT8, A0A0E0LXU0, A0A0E0MGJ1, A0A0E0MNI6
Mixed, incl. Domain of unknown function DUF3741, and Protein BPS1, chloroplastic: A0A0E0K2G0, A0A0E0K3E8, A0A0E0K4A4, A0A0E0K7F6, A0A0E0L2J2, A0A0E0LMT8
Mixed, incl. Myb/SANT-like domain, and Protein BPS1, chloroplastic: A0A0E0JLC8, A0A0E0K6P5, A0A0E0LXU0, A0A0E0MGJ1, A0A0E0MNI6
Mixed, incl. Regulation of seed dormancy process, and Protein of unknown function DUF1191: A0A0E0JNY4, A0A0E0JS52, A0A0E0KSC7, A0A0E0KUB1, A0A0E0L5Z7, A0A0E0MHM0
Mixed, incl. Protein of unknown function DUF868, plant, and Domain of unknown function DUF3475: A0A0E0JF86, A0A0E0JFV3, A0A0E0K2U7, A0A0E0K575, P14, A0A0E0KMQ9, A0A0E0KR68, A0A0E0LDM7, A0A0E0LG57, A0A0E0M4N8, A0A0E0MCH7, A0A0E0MJL7
Mixed, incl. Protein of unknown function DUF1635, and Protein of unknown function DUF868, plant: A0A0E0JF86, A0A0E0JFV3, P14, A0A0E0LG57, A0A0E0M4N8, A0A0E0MCH7, A0A0E0MJL7
Mixed, incl. Protein of unknown function DUF3537, and Domain of unknown function DUF3475: A0A0E0K2U7, A0A0E0K575, A0A0E0KMQ9, A0A0E0KR68, A0A0E0LDM7
Mostly uncharacterized, incl. Uncharacterized protein At1g65710-like, and Protein XRI1: A0A0E0JEI0, A0A0E0JFC5, A0A0E0JM08, A0A0E0JPJ5, A0A0E0K2U0, A0A0E0K3G1, A0A0E0K9M7, A0A0E0KSD6, A0A0E0L236, A0A0E0L694, A0A0E0LJ02, A0A0E0LXT6, A0A0E0M1T1, A0A0E0M1V8, A0A0E0MAJ6, A0A0E0MGI8, A0A0E0MGY1, A0A0E0MKP0
Mostly uncharacterized, incl. Uncharacterized protein At1g65710-like, and Protein XRI1: A0A0E0JFC5, A0A0E0JPJ5, A0A0E0K2U0, A0A0E0L236, A0A0E0L694, A0A0E0LJ02, A0A0E0LXT6, A0A0E0M1T1, A0A0E0M1V8, A0A0E0MAJ6, A0A0E0MGY1, A0A0E0MKP0
Mixed, incl. Uncharacterized protein At1g65710-like, and Protein BIG GRAIN 1-like: A0A0E0JPJ5, A0A0E0K2U0, A0A0E0LJ02, A0A0E0LXT6, A0A0E0M1T1, A0A0E0MGY1
Mixed, incl. Ataxin-2, C-terminal, and Protein of unknown function (DUF1645): A0A0E0JEI0, A0A0E0JM08, A0A0E0K3G1, A0A0E0K9M7, A0A0E0KSD6, A0A0E0MGI8
